N-acetylneuraminate degradation in Blastopirellula marina

Class: Amino-sugar metabolism. Proteins placed by automatic annotation (unreviewed entries).

Sub-pathway: D-fructose 6-phosphate from N-acetylneuraminate
Step 5 of 5: glucosamine-6-phosphate deaminase (EC 3.5.99.6). Genes: nagB (C5Y96_23515, A0A2S8F0U2), nagB (C5Y83_00525, A0A2S8G7M2), nagB (C5Y93_02795, A0A2S8GT52)
  alpha-D-glucosamine 6-phosphate + H2O = beta-D-fructose 6-phosphate + NH4(+) [RHEA:12172]
